Organism: Luteimicrobium xylanilyticum HY-24, genome GCF_009429125.1 (Actinomycetota); 1 of 1 orthologous groups of one pathway present.

- Eda, 2-keto-3-deoxy-6-phosphogluconate aldolase (COG0800; EC 4.1.2.14): KDY119_RS05145 (WP_051136717.1, 231 aa)
  2-dehydro-3-deoxy-6-phospho-D-gluconate = D-glyceraldehyde 3-phosphate + pyruvate

Pathway or system: Entner-Doudoroff pathway.
